Ubiquinone and other terpenoid-quinone biosynthesis - Marinomonas posidonica
KEGG pathway mpc00130
Organism: Marinomonas posidonica (Prokaryotes > Bacteria > other Gammaproteobacteria > Marinomonas)
The steps and any description are KEGG's general ones. This genome's genes are matched to them by orthology.
Class: Metabolism > Metabolism of cofactors and vitamins

Ubiquinone (UQ), also called coenzyme Q, and plastoquinone (PQ) are electron carriers in oxidative phosphorylation and photosynthesis, respectively. The quinoid nucleus of ubiquinone is derived from the shikimate pathway; 4-hydroxybenzoate is directly formed from chorismate in bacteria, while it can be formed from either chorismate or tyrosine in yeast. The following biosynthesis of terpenoid moiety involves reactions of prenylation, decarboxylation, and three hydroxylations alternating with three methylations. The order of these reactions are somewhat different between bacteria and yeast. Phylloquinone (vitamin K1), menaquinone (vitamin K2), and tocopherol (vitamin E) are fat-soluble vitamins. Phylloquinone is a compound present in all photosynthetic plants serving as a cofactor for photosystem I-mediated electron transport. Menaquinone is an obligatory component of the electron-transfer pathway in bacteria.

[Ubiquinone biosynthesis, prokaryotes, chorismate (+ polyprenyl-PP) => ubiquinol (module M00117, partly present)]
1) Chorismate <=> 4-Hydroxybenzoate. 4-Hydroxybenzoate + Pyruvate <=> Chorismate (R01302, EC 4.1.3.40). Catalysed by chorismate lyase: Mar181_3479.
2) 4-Hydroxybenzoate + all-trans-Polyprenyl diphosphate => 4-Hydroxy-3-polyprenylbenzoate. all-trans-Polyprenyl diphosphate + 4-Hydroxybenzoate <=> 4-Hydroxy-3-polyprenylbenzoate + Diphosphate (R05000, EC 2.5.1.39). Catalysed by 4-hydroxybenzoate polyprenyltransferase: Mar181_3480.
3) 4-Hydroxy-3-polyprenylbenzoate => 2-Polyprenylphenol. Reaction R04985. No gene is listed for this step.
4) 2-Polyprenylphenol => 2-Polyprenyl-6-hydroxyphenol. 2-Polyprenylphenol + NADPH + H+ + Oxygen <=> 2-Polyprenyl-6-hydroxyphenol + NADP+ + H2O (R08768, EC 1.14.13.240). Catalysed by 2-polyprenylphenol 6-hydroxylase: Mar181_0614.
5) 2-Polyprenyl-6-hydroxyphenol => 2-Polyprenyl-6-methoxyphenol. 2-Polyprenyl-6-hydroxyphenol + S-Adenosyl-L-methionine <=> 2-Polyprenyl-6-methoxyphenol + S-Adenosyl-L-homocysteine (R08769, EC 2.1.1.222). Catalysed by 2-polyprenyl-6-hydroxyphenyl methylase / 3-demethylubiquinone-9 3-methyltransferase: Mar181_1209.
6) 2-Polyprenyl-6-methoxyphenol => 2-Methoxy-6-all-trans-polyprenyl-1,4-benzoquinol. Reaction R12658. No gene is listed for this step.
7) 2-Methoxy-6-all-trans-polyprenyl-1,4-benzoquinol => 5-Methoxy-2-methyl-3-(all-trans-polyprenyl)benzene-1,4-diol. S-Adenosyl-L-methionine + 2-Methoxy-6-all-trans-polyprenyl-1,4-benzoquinol <=> S-Adenosyl-L-homocysteine + 5-Methoxy-2-methyl-3-(all-trans-polyprenyl)benzene-1,4-diol (R09737, EC 2.1.1.201). Catalysed by demethylmenaquinone methyltransferase / 2-methoxy-6-polyprenyl-1,4-benzoquinol methylase: Mar181_0455.
8) 5-Methoxy-2-methyl-3-(all-trans-polyprenyl)benzene-1,4-diol => 3-Demethylubiquinol. 5-Methoxy-2-methyl-3-(all-trans-polyprenyl)benzene-1,4-diol + Reduced acceptor + Oxygen <=> 3-Demethylubiquinol + Acceptor + H2O (R12067, EC 1.14.99.60). Catalysed by 3-demethoxyubiquinol 3-hydroxylase: Mar181_1069.
9) 3-Demethylubiquinol => Ubiquinol. S-Adenosyl-L-methionine + 3-Demethylubiquinol <=> S-Adenosyl-L-homocysteine + Ubiquinol (R12657, EC 2.1.1.64). Catalysed by 2-polyprenyl-6-hydroxyphenyl methylase / 3-demethylubiquinone-9 3-methyltransferase: Mar181_1209.

[Further reactions]
Chorismate <=> Isochorismate (R01717, EC 5.4.4.2). Catalysed by isochorismate synthase: Mar181_2165.
Demethylmenaquinol => Menaquinol. Demethylmenaquinol + S-Adenosyl-L-methionine <=> Menaquinol + S-Adenosyl-L-homocysteine (R09736, EC 2.1.1.163). Catalysed by demethylmenaquinone methyltransferase / 2-methoxy-6-polyprenyl-1,4-benzoquinol methylase: Mar181_0455.
Phylloquinone => Phylloquinol. Phylloquinone + NADH + H+ <=> Phylloquinol + NAD+ (R03816, EC 1.6.5.2). Catalysed by NAD(P)H dehydrogenase (quinone): Mar181_1643; NAD(P)H dehydrogenase (quinone): Mar181_0005.
Links 2-Polyprenyl-3-methyl-6-methoxy-1,4-benzoquinone and 2-Polyprenyl-3-methyl-5-hydroxy-6-methoxy-1,4-benzoquinone. 2-Polyprenyl-3-methyl-6-methoxy-1,4-benzoquinone + Reduced acceptor + Oxygen <=> 2-Polyprenyl-3-methyl-5-hydroxy-6-methoxy-1,4-benzoquinone + Acceptor + H2O (R08775, EC 1.14.13.-). Catalysed by 3-demethoxyubiquinol 3-hydroxylase: Mar181_1069.
Menaquinone => Menaquinol. Menaquinone + H+ + NADH <=> Menaquinol + NAD+ (R02964, EC 1.6.5.2). Catalysed by NAD(P)H dehydrogenase (quinone): Mar181_1643; NAD(P)H dehydrogenase (quinone): Mar181_0005.
4-Hydroxybenzoyl-CoA => 4-Hydroxybenzoate. 4-Hydroxybenzoyl-CoA + H2O <=> 4-Hydroxybenzoate + CoA (R01301, EC 3.1.2.23). Catalysed by 4-hydroxybenzoyl-CoA thioesterase: Mar181_1045.
2-Polyprenyl-6-methoxy-1,4-benzoquinone + S-Adenosyl-L-methionine <=> 2-Polyprenyl-3-methyl-6-methoxy-1,4-benzoquinone + S-Adenosyl-L-homocysteine (R08774). Catalysed by demethylmenaquinone methyltransferase / 2-methoxy-6-polyprenyl-1,4-benzoquinol methylase: Mar181_0455.

[Compounds on the reference map, across all species]
L-Tyrosine; 4-Hydroxybenzoate; p-Coumaroyl-CoA; Chorismate; Geranyl diphosphate; Geranylgeranyl diphosphate; Ubiquinol; trans-Cinnamate; Homogentisate; 4-Coumarate; Menaquinone; Isochorismate; 3-(4-Hydroxyphenyl)pyruvate; Phylloquinone; alpha-Tocopherol; gamma-Tocopherol; 2-Succinylbenzoate; 4-Hydroxybenzoyl-CoA; 2-Succinylbenzoyl-CoA; Phylloquinol; 1,4-Dihydroxy-2-naphthoate; (R)-3-(4-Hydroxyphenyl)lactate; 4-(beta-D-Glucosyloxy)benzoate; all-trans-Nonaprenyl diphosphate; Phytyl diphosphate; 2-Polyprenylphenol; (1R,6R)-6-Hydroxy-2-succinylcyclohexa-2,4-diene-1-carboxylate; Menaquinol; all-trans-Polyprenyl diphosphate; 4-Hydroxy-3-polyprenylbenzoate; Vitamin K1 epoxide; Spirodilactone; Geranylhydroquinone; 2-Phytyl-1,4-naphthoquinone; delta-Tocopherol; beta-Tocopherol; alpha-Tocotrienol; beta-Tocotrienol; gamma-Tocotrienol; delta-Tocotrienol; 1,4-Dihydroxy-2-naphthoyl-CoA; 2-Methyl-6-phytylquinol; 2,3-Dimethyl-5-phytylquinol; 2-Succinyl-5-enolpyruvyl-6-hydroxy-3-cyclohexene-1-carboxylate; Plastoquinol-9; Futalosine; Dehypoxanthine futalosine; Cyclic dehypoxanthine futalosine; 1,4-Dihydroxy-6-naphthoate; Shikonin; 2-Polyprenyl-6-hydroxyphenol; 2-Polyprenyl-6-methoxyphenol; 3,4-Dihydroxy-5-polyprenylbenzoate; 3-Methoxy-4-hydroxy-5-polyprenylbenzoate; 2-Methyl-6-solanyl-1,4-benzoquinol; Geranyl-hydroxybenzoate; 3''-Hydroxy-geranylhydroquinone; Deoxyshikonin; Dihydroechinofuran; Dihydroshikonofuran; Demethylmenaquinol; 2-Methoxy-6-all-trans-polyprenyl-1,4-benzoquinol; 5-Methoxy-2-methyl-3-(all-trans-polyprenyl)benzene-1,4-diol; 2,3-Epoxymenaquinone; 6-Geranylgeranyl-2-methylbenzene-1,4-diol; 6-Geranylgeranyl-2,3-dimethylbenzene-1,4-diol; 3-[(1-Carboxyvinyl)oxy]benzoate; 6-Amino-6-deoxyfutalosine; Demethylphylloquinol; 3-Demethylubiquinol; 2-Carboxy-1,4-naphthoquinone

[Related pathways]
Oxidative phosphorylation; Phenylalanine, tyrosine and tryptophan biosynthesis; Terpenoid backbone biosynthesis
